Lipoprotein biosynthesis (signal peptide cleavage) in Pseudochrobactrum saccharolyticum

Class: Protein modification. Proteins placed by automatic annotation (unreviewed entries).

Other members. Genes: lspA (HNQ68_000707, A0A7W8EM84)
